Vesicle trafficking > post-Golgi trafficking > target membrane fusion
Chenopodium quinoa, MapMan bin assignment (PLAZA 5.0)

Identifier: 22.3.5
Parent bin: Vesicle trafficking > post-Golgi trafficking
Child terms with annotated genes: Vesicle trafficking > post-Golgi trafficking > target membrane fusion > membrane fusion complexes (107); Vesicle trafficking > post-Golgi trafficking > target membrane fusion > regulation (17)

Vesicle trafficking > post-Golgi trafficking > target membrane fusion > membrane fusion complexes (107):
- LOC110701162 (vesicle-associated membrane protein 721-like)
- LOC110728061 (syntaxin-related protein KNOLLE-like)
- AUR62006084
- AUR62017470
- LOC110726170 (vesicle-associated membrane protein 727-like)
- LOC110685809 (syntaxin-112-like)
- AUR62039179
- AUR62012655
- AUR62020322
- LOC110733829 (syntaxin-121-like)
- LOC110684022 (VAMP-like protein YKT61)
- AUR62002400
- AUR62036357
- LOC110703712 (VAMP-like protein YKT61)
- AUR62030827
- LOC110726377 (SNAP25 homologous protein SNAP33-like)
- LOC110714265 (Golgi SNAP receptor complex member 1-2)
- LOC110734384 (bet1-like SNARE 1-1)
- AUR62021415
- LOC110683667 (syntaxin-71-like)
- AUR62002260
- AUR62007336
- AUR62015477
- LOC110727958 (syntaxin-41-like)
- AUR62040491
- LOC110728084 (vesicle-associated membrane protein 722-like)
- AUR62033108
- LOC110732180 (syntaxin-81-like)
- LOC110717381 (novel plant SNARE 13-like)
- AUR62039615
- AUR62022594
- LOC110683197 (syntaxin-132-like)
- AUR62026987
- LOC110688835 (syntaxin-132-like)
- LOC110727900 (membrin-11-like)
- LOC110733149 (bet1-like SNARE 1-1)
- AUR62007941
- AUR62018432
- AUR62027843
- LOC110733830 (syntaxin-121-like)
- LOC110700669 (SNAP25 homologous protein SNAP33-like)
- LOC110734970 (uncharacterized LOC110734970)
- AUR62019000
- LOC110683276 (VAMP-like protein YKT61)
- LOC110706372 (vesicle transport v-SNARE 12-like)
- LOC110733993 (syntaxin-124-like)
- AUR62015900
- AUR62020262
- LOC110717239 (syntaxin-71-like)
- LOC110721470 (Golgi SNAP receptor complex member 1-2-like)
- AUR62030826
- LOC110687033 (syntaxin-22-like)
- LOC110689123 (vesicle transport protein SEC20-like)
- LOC110732444 (novel plant SNARE 11-like)
- LOC110730267 (novel plant SNARE 11-like)
- LOC110687382 (syntaxin-125-like)
- AUR62027245
- LOC110725680 (phytolongin Phyl1.1-like)
- AUR62033107
- AUR62015990
- AUR62011179
- LOC110738881 (syntaxin-related protein KNOLLE-like)
- AUR62029979
- AUR62038112
- LOC110697483 (vesicle-associated membrane protein 727-like)
- AUR62022860
- AUR62021001
- LOC110722151 (putative SNAP25 homologous protein SNAP30)
- LOC110722387 (syntaxin-61-like)
- AUR62038544
- AUR62025504
- AUR62002075
- LOC110730135 (syntaxin-22-like)
- AUR62037380
- AUR62039509
- AUR62044746
- LOC110738729 (bet1-like protein At4g14600)
- AUR62012228
- AUR62005255
- LOC110683130 (25.3 kDa vesicle transport protein-like)
- AUR62000704
- AUR62037643
- AUR62032348
- LOC110729451 (25.3 kDa vesicle transport protein-like)
- AUR62010910
- AUR62042866
- LOC110683633 (vesicle transport v-SNARE 13-like)
- AUR62025001
- LOC110736481 (vesicle-associated membrane protein 721)
- AUR62005845
- AUR62001521
- LOC110725588 (vesicle-associated membrane protein 711)
- AUR62021635
- AUR62004387
- AUR62019410
- LOC110690289 (syntaxin-61-like)
- LOC110729085 (syntaxin-32-like)
- LOC110731116 (syntaxin-125-like)
- AUR62011032
- AUR62036358
- AUR62017471
- AUR62031537
- LOC110689645 (vesicle transport v-SNARE 13-like)
- LOC110682504 (syntaxin-112-like)
- AUR62031835
- LOC110700634 (vesicle transport v-SNARE 13-like)
- AUR62028192

Vesicle trafficking > post-Golgi trafficking > target membrane fusion > regulation (17):
AUR62005762 AUR62028795 LOC110714728 LOC110733914 LOC110725862 LOC110699365 AUR62012263 LOC110699290 LOC110698121 AUR62034292 AUR62030493 LOC110710144 LOC110714213 AUR62024190 AUR62018460 AUR62012330 LOC110693277
